Organism: Phaseolus vulgaris. PlantSEED functional roles with their genes and reactions; genes were assigned by protein similarity to curated Arabidopsis enzymes.

NAD-dependent malic enzyme (EC 1.1.1.38)
  genes: Phvul.010G041000.1, Phvul.010G094700.1, Phvul.008G068700.1
  NAD + L-Malate <=> NADH + CO2 + Pyruvate
Dihydrolipoamide acetyltransferase component of pyruvate dehydrogenase complex (EC 2.3.1.12)
  genes: Phvul.007G106200.1, Phvul.010G134600.1, Phvul.007G026300.1, Phvul.007G090300.1
  NAD + CoA + Pyruvate <=> NADH + CO2 + Acetyl-CoA
Dihydrolipoamide dehydrogenase of pyruvate dehydrogenase complex (EC 1.8.1.4)
  genes: Phvul.009G254900.1, Phvul.003G112300.1
  NAD + CoA + Pyruvate <=> NADH + CO2 + Acetyl-CoA
Pyruvate dehydrogenase E1 component alpha subunit (EC 1.2.4.1)
  genes: Phvul.002G077600.1, Phvul.003G056300.1, Phvul.009G257800.1, Phvul.010G119600.1
  NAD + CoA + Pyruvate <=> NADH + CO2 + Acetyl-CoA
Pyruvate dehydrogenase E1 component beta subunit (EC 1.2.4.1)
  genes: Phvul.008G000800.1, Phvul.006G165600.1
  NAD + CoA + Pyruvate <=> NADH + CO2 + Acetyl-CoA
Citrate synthase (si) (EC 2.3.3.1)
  genes: Phvul.006G035500.1, Phvul.005G041600.1
  CoA + H+ + Citrate <=> H2O + Acetyl-CoA + Oxaloacetate
Malate dehydrogenase (EC 1.1.1.37)
  genes: Phvul.011G159000.1, Phvul.002G216800.1, Phvul.003G189700.1, Phvul.010G055700.1, Phvul.007G273500.1
  NAD + L-Malate <=> NADH + Oxaloacetate + H+
Succinyl-CoA ligase [ADP-forming] alpha chain (EC 6.2.1.5)
  genes: Phvul.004G139300.1
  ATP + CoA + Succinate <=> ADP + Phosphate + Succinyl-CoA
Succinyl-CoA ligase [ADP-forming] beta chain (EC 6.2.1.5)
  genes: Phvul.007G190800.1
  ATP + CoA + Succinate <=> ADP + Phosphate + Succinyl-CoA
2-oxoglutarate dehydrogenase E1 component (EC 1.2.4.2)
  genes: Phvul.008G014400.1, Phvul.007G011400.1
  NAD + CoA + 2-Oxoglutarate <=> NADH + CO2 + Succinyl-CoA
Dihydrolipoamide dehydrogenase of 2-oxoglutarate dehydrogenase (EC 1.8.1.4)
  genes: Phvul.003G118800.1
  NAD + CoA + 2-Oxoglutarate <=> NADH + CO2 + Succinyl-CoA
Dihydrolipoamide succinyltransferase component (E2) of 2-oxoglutarate dehydrogenase complex (EC 2.3.1.61)
  genes: Phvul.008G269300.1
  NAD + CoA + 2-Oxoglutarate <=> NADH + CO2 + Succinyl-CoA
Malate synthase (EC 2.3.3.9)
  genes: Phvul.003G209100.1, Phvul.003G209200.1
  CoA + H+ + L-Malate <=> H2O + Acetyl-CoA + Glyoxalate
Isocitrate lyase (EC 4.1.3.1), group II (plants and fungi)
  genes: Phvul.011G105500.1
  D-threo-Isocitric acid <=> Succinate + Glyoxalate
Fumarate hydratase class II (EC 4.2.1.2)
  genes: Phvul.007G217700.1, Phvul.007G217600.1
  L-Malate <=> H2O + Fumarate
Aconitate hydratase (EC 4.2.1.3)
  genes: Phvul.002G105000.1, Phvul.011G103700.1, Phvul.005G115100.1
  D-threo-Isocitric acid <=> H2O + cis-Aconitate
  Citrate <=> H2O + cis-Aconitate
Succinate dehydrogenase (ubiquinone) cytochrome b560 subunit SDH3/SDHC
  genes: Phvul.011G103900.1, Phvul.008G036400.1
  Succinate + Ubiquinone-8 => Fumarate + Ubiquinol-8
Succinate dehydrogenase (ubiquinone) flavoprotein subunit SDH1/SDHA (EC 1.3.5.1)
  genes: Phvul.002G029800.1, Phvul.003G253200.1
  Succinate + Ubiquinone-8 => Fumarate + Ubiquinol-8
Succinate dehydrogenase (ubiquinone) membrane anchor subunit SDH4/SDHD
  genes: Phvul.009G182700.1
  Succinate + Ubiquinone-8 => Fumarate + Ubiquinol-8
Succinate dehydrogenase (ubiquinone) plant-specific subunit SDH5
  genes: Phvul.001G020600.1
  Succinate + Ubiquinone-8 => Fumarate + Ubiquinol-8
Succinate dehydrogenase (ubiquinone) plant-specific subunit SDH6
  genes: Phvul.002G096700.1
  Succinate + Ubiquinone-8 => Fumarate + Ubiquinol-8
Succinate dehydrogenase (ubiquinone) plant-specific subunit SDH7
  genes: Phvul.009G181300.1, Phvul.009G150000.1
  Succinate + Ubiquinone-8 => Fumarate + Ubiquinol-8
Succinate dehydrogenase (ubiquinone) plant-specific subunit SDH8
  genes: Phvul.010G111800.1
  Succinate + Ubiquinone-8 => Fumarate + Ubiquinol-8
Pyruvate decarboxylase (EC 4.1.1.1)
  genes: Phvul.008G095400.1, Phvul.010G078000.1, Phvul.006G177600.1
  Pyruvate + H+ => CO2 + Acetaldehyde
Acetolactate synthase large subunit (EC 2.2.1.6)
  genes: Phvul.009G222200.1, Phvul.006G187400.1, Phvul.009G166100.1
  2 Pyruvate + H+ => CO2 + (S)-2-Acetolactate
  Pyruvate + H+ + 2-Oxobutyrate => CO2 + 2-Aceto-2-hydroxybutanoate
Acetolactate synthase small subunit (EC 2.2.1.6)
  genes: Phvul.002G248000.1
  2 Pyruvate + H+ => CO2 + (S)-2-Acetolactate
  Pyruvate + H+ + 2-Oxobutyrate => CO2 + 2-Aceto-2-hydroxybutanoate

PlantSEED subsystem: TCA cycle.
Class: Central Carbon
MetaCyc pathways covered: glyoxylate cycle; TCA cycle II (plants and fungi)